A KEGG organism pathway
Organism: Candidatus Blochmanniella camponoti (Prokaryotes > Bacteria > Enterobacteria > Blochmanniella)
Derived from the reference map by orthology, which does not show that the pathway is active here.

[Reaction sequence 1]
1. Glycerone phosphate <=> D-Glyceraldehyde 3-phosphate. D-Glyceraldehyde 3-phosphate <=> Glycerone phosphate (R01015, EC 5.3.1.1). Catalysed by triosephosphate isomerase (TIM): tpiA (M9394_01410).
2. D-Glyceraldehyde 3-phosphate <=> 3-Phospho-D-glyceroyl phosphate. D-Glyceraldehyde 3-phosphate + Orthophosphate + NAD+ <=> 3-Phospho-D-glyceroyl phosphate + NADH + H+ (R01061, EC 1.2.1.12). Catalysed by glyceraldehyde 3-phosphate dehydrogenase (phosphorylating): gap (M9394_00530).
3. 3-Phospho-D-glyceroyl phosphate <=> 3-Phospho-D-glycerate. ATP + 3-Phospho-D-glycerate <=> ADP + 3-Phospho-D-glyceroyl phosphate (R01512, EC 2.7.2.3). Catalysed by phosphoglycerate kinase: M9394_02885.
4. 3-Phospho-D-glycerate <=> 2-Phospho-D-glycerate. 2-Phospho-D-glycerate <=> 3-Phospho-D-glycerate (R01518, EC 5.4.2.11). Catalysed by 2,3-bisphosphoglycerate-dependent phosphoglycerate mutase: gpmA (M9394_00030).
5. 2-Phospho-D-glycerate <=> Phosphoenolpyruvate. 2-Phospho-D-glycerate <=> Phosphoenolpyruvate + H2O (R00658, EC 4.2.1.11). Catalysed by enolase 1/2/3: eno (M9394_02395).
6. Phosphoenolpyruvate => Pyruvate. ATP + Pyruvate <=> ADP + Phosphoenolpyruvate (R00200, EC 2.7.1.40). Catalysed by pyruvate kinase: pyk (M9394_00600).

[Reaction sequence 2]
1. Pyruvate + Thiamin diphosphate => 2-(alpha-Hydroxyethyl)thiamine diphosphate. Pyruvate + Thiamin diphosphate <=> 2-(alpha-Hydroxyethyl)thiamine diphosphate + CO2 (R00014, EC 1.2.4.1). Catalysed by pyruvate dehydrogenase E1 component: aceE (M9394_02375).
2. 2-(alpha-Hydroxyethyl)thiamine diphosphate + Enzyme N6-(lipoyl)lysine <=> [Dihydrolipoyllysine-residue acetyltransferase] S-acetyldihydrolipoyllysine + Thiamin diphosphate (R03270, EC 1.2.4.1). Catalysed by pyruvate dehydrogenase E1 component: aceE.
3. [Dihydrolipoyllysine-residue acetyltransferase] S-acetyldihydrolipoyllysine <=> Acetyl-CoA + Enzyme N6-(dihydrolipoyl)lysine. Acetyl-CoA + Enzyme N6-(dihydrolipoyl)lysine <=> CoA + [Dihydrolipoyllysine-residue acetyltransferase] S-acetyldihydrolipoyllysine (R02569, EC 2.3.1.12). Catalysed by pyruvate dehydrogenase E2 component (dihydrolipoyllysine-residue acetyltransferase): aceF (M9394_02370).
Alternative to steps 1-3: Pyruvate => Acetyl-CoA. Pyruvate + CoA + NAD+ <=> Acetyl-CoA + CO2 + NADH + H+ (R00209, EC 1.2.1.104). Catalysed by pyruvate dehydrogenase E1 component: aceE; dihydrolipoyl dehydrogenase: lpdA (M9394_02365); pyruvate dehydrogenase E2 component (dihydrolipoyllysine-residue acetyltransferase): aceF.
4. Enzyme N6-(dihydrolipoyl)lysine <=> Enzyme N6-(lipoyl)lysine. Enzyme N6-(dihydrolipoyl)lysine + NAD+ <=> Enzyme N6-(lipoyl)lysine + NADH + H+ (R07618, EC 1.8.1.4). Catalysed by dihydrolipoyl dehydrogenase: lpdA.

[Reaction sequence 3 (genes listed for only part of it)]
1. alpha-D-Glucose => alpha-D-Glucose 6-phosphate. Reaction R01786 or R02189 or R09085. No gene is listed for this step.
2. alpha-D-Glucose 6-phosphate <=> D-Fructose 6-phosphate (R13199, EC 5.3.1.9). Catalysed by glucose-6-phosphate isomerase: pgi (M9394_01575).
3. D-Fructose 6-phosphate => D-Fructose 1,6-bisphosphate. ATP + D-Fructose 6-phosphate <=> ADP + D-Fructose 1,6-bisphosphate (R00756, EC 2.7.1.11). Catalysed by 6-phosphofructokinase 1: pfkA (M9394_01415).
4. D-Fructose 1,6-bisphosphate <=> Glycerone phosphate + D-Glyceraldehyde 3-phosphate (R01068, EC 4.1.2.13). Catalysed by fructose-bisphosphate aldolase, class II: fbaA (M9394_02890).
5. Glycerone phosphate <=> D-Glyceraldehyde 3-phosphate. Reaction R01015 (tpiA), as in step 1 of reaction sequence 1.
6. D-Glyceraldehyde 3-phosphate <=> 3-Phospho-D-glyceroyl phosphate. Reaction R01061 (gap), as in step 2 of reaction sequence 1.
7. 3-Phospho-D-glyceroyl phosphate <=> 3-Phospho-D-glycerate. Reaction R01512 (M9394_02885), as in step 3 of reaction sequence 1.
8. 3-Phospho-D-glycerate <=> 2-Phospho-D-glycerate. Reaction R01518 (gpmA), as in step 4 of reaction sequence 1.
9. 2-Phospho-D-glycerate <=> Phosphoenolpyruvate. Reaction R00658 (eno), as in step 5 of reaction sequence 1.
10. Phosphoenolpyruvate => Pyruvate. Reaction R00200 (pyk), as in step 6 of reaction sequence 1.

[Further reactions]
alpha-D-Glucose 6-phosphate <=> beta-D-Glucose 6-phosphate (R02739, EC 5.3.1.9). Catalysed by glucose-6-phosphate isomerase: pgi.
alpha-D-Glucose 6-phosphate <=> beta-D-Fructose 6-phosphate (R02740, EC 5.3.1.9). Catalysed by glucose-6-phosphate isomerase: pgi.
D-Glucose 1-phosphate <=> alpha-D-Glucose 6-phosphate (R00959, EC 5.4.2.2). Catalysed by phosphoglucomutase: M9394_03260.

This pathway is Glycolysis / Gluconeogenesis - Candidatus Blochmanniella camponoti.
KEGG pathway bhb00010
Class: Metabolism > Carbohydrate metabolism

[Modules complete in this genome]
Glycolysis, core module involving three-carbon compounds (M00002)
Pyruvate oxidation, pyruvate => acetyl-CoA (M00307)
